Glutamate metabolism in Afipia birgiae 34632
Subsystem of AGORA2 Afipia birgiae 34632, a genome-scale metabolic model of Afipia birgiae 34632, version 2.01. It holds 11 reactions and 18 genes.

1. 1-pyrroline-5-carboxylate dehydrogenase, EC 1.5.1.12
   1-Pyrroline-5-carboxylate + 2 H2O + NAD+ => L-glutamate + H+ + NADH  (cytosol)
   Genes: g.25402.CDS.4095

2. Glutamine Synthetase, EC 6.3.1.2
   ATP + L-glutamate + Ammonium => ADP + L-glutamine + H+ + phosphate  (cytosol)
   Genes: 1197906.5.1749_18.peg or 1197906.5.4785_18.peg

3. glutaminase, EC 1.4.1.13, 1.4.7.1, 3.5.1.2, 3.5.1.38, 4.3.3.6, 6.3.4.2, 6.3.5.2, 6.3.5.4, 6.3.5.5
   L-glutamine + H2O => L-glutamate + Ammonium  (cytosol)
   Genes: 1197906.5.2283.peg

4. glutamate dehydrogenase (NAD), EC 1.4.1.4
   L-glutamate + H2O + NAD+ => 2-Oxoglutarate + H+ + NADH + Ammonium  (cytosol)
   Genes: 1197906.5.4681.peg or 1197906.5.991.peg

5. D-alanine transaminase, EC 2.6.1.21
   2-Oxoglutarate + D-alanine <=> D-Glutamate + Pyruvate  (cytosol)
   Genes: g.25402.CDS.2427

6. glutamate racemase, EC 5.1.1.3
   D-Glutamate <=> L-glutamate  (cytosol)
   Genes: 1197906.5.1193.peg

7. glutamate dehydrogenase (NADP), EC 1.4.1.4
   L-glutamate + H2O + NADP+ <=> 2-Oxoglutarate + H+ + NADPH + Ammonium  (cytosol)
   Genes: 1197906.5.3420_8.peg or 1197906.5.4681.peg or 1197906.5.991.peg

8. L-Glutamate:NADP+ oxidoreductase (transaminating), EC 1.4.1.13
   2 L-glutamate + NADP+ <=> 2-Oxoglutarate + L-glutamine + H+ + NADPH  (cytosol)
   Genes: g.25402.CDS.549 and (g.25402.CDS.684 or g.25402.CDS.3302)

9. glutamate synthase (NADH2), EC 1.4.1.13
   2-Oxoglutarate + L-glutamine + H+ + NADH => 2 L-glutamate + NAD+  (cytosol)
   Genes: 1197906.5.3764_2.peg or 1197906.5.476_2.peg or 1197906.5.477_1.peg

10. glutamate synthase (NADPH), EC 1.4.1.13
   2-Oxoglutarate + L-glutamine + H+ + NADPH => 2 L-glutamate + NADP+  (cytosol)
   Genes: 1197906.5.peg.3764 or 1197906.5.peg.476 or 1197906.5.peg.477

11. 1-pyrroline-5-carboxylate dehydrogenase, EC 1.5.1.12
   L-Glutamate 5-semialdehyde + H2O + NAD+ => L-glutamate + 2 H+ + NADH  (cytosol)
   Genes: g.25402.CDS.4095

Genes: g.25402.CDS.2427, 1197906.5.1749_18.peg, 1197906.5.4785_18.peg, 1197906.5.4681.peg, 1197906.5.991.peg, 1197906.5.3420_8.peg, 1197906.5.2283.peg, g.25402.CDS.549, g.25402.CDS.684, g.25402.CDS.3302, 1197906.5.1193.peg, 1197906.5.3764_2.peg, 1197906.5.476_2.peg, 1197906.5.477_1.peg, 1197906.5.peg.3764, 1197906.5.peg.476, 1197906.5.peg.477, g.25402.CDS.4095